# RNA degradation - Erysipelothrix piscisicarius
KEGG pathway eri03018
Organism: Erysipelothrix piscisicarius (Prokaryotes > Bacteria > other Bacillota > Erysipelothrix)
Projected from a reference pathway through KEGG orthologs, so not all of it need apply to this organism.
Class: Genetic Information Processing > Folding, sorting and degradation

[Genes]
* eno (EEI45_00380): phosphopyruvate hydratase [K01689; EC 4.2.1.11]
* pnp (EEI45_07350): polyribonucleotide nucleotidyltransferase [K00962; EC 2.7.7.8]
* EEI45_05245: DEAD/DEAH box helicase [K11927; EC 5.6.2.7]
* rnr (EEI45_01065): ribonuclease R [K12573; EC 3.1.13.1]
* EEI45_03385: DEAD/DEAH box helicase [K05592; EC 5.6.2.7]
* EEI45_01930: DEAD/DEAH box helicase [K05592; EC 5.6.2.7]
* recQ (EEI45_06440): DNA helicase RecQ [K03654; EC 5.6.2.4]
* rny (EEI45_06700): ribonuclease Y [K18682; EC 3.1.-.-]
* EEI45_07840: MBL fold metallo-hydrolase [K12574; EC 3.1.-.-]
* pfkA (EEI45_05115): 6-phosphofructokinase [K00850; EC 2.7.1.11]
* groL (EEI45_03845): chaperonin GroEL [K04077; EC 5.6.1.7]
